Homologous recombination - Kyrpidia spormannii
KEGG pathway kyr03440
Organism: Kyrpidia spormannii (Prokaryotes > Bacteria > Bacilli > Kyrpidia)
The steps and any description are KEGG's general ones. This genome's genes are matched to them by orthology.
Class: Genetic Information Processing > Replication and repair

[Genes]
  recJ (CVV65_13210): single-stranded-DNA-specific exonuclease RecJ [K07462; EC 3.1.-.-]
  CVV65_16370: single-stranded DNA-binding protein [K03111]
  CVV65_00020: DNA replication/repair protein RecF [K03629]
  recO (CVV65_05305): DNA repair protein RecO [K03584]
  CVV65_00205: recombination protein RecR [K06187]
  recA (CVV65_08395): recombinase RecA [K03553]
  CVV65_12095: DNA polymerase I [K02335; EC 2.7.7.7]
  ruvA (CVV65_11235): Holliday junction branch migration protein RuvA [K03550]
  CVV65_11230: Holliday junction branch migration DNA helicase RuvB [K03551; EC 5.6.2.4]
  CVV65_11240: crossover junction endodeoxyribonuclease RuvC [K01159; EC 3.1.21.10]
  CVV65_09235: DNA helicase RecG [K03655; EC 5.6.2.4]
  CVV65_12260: ATP-dependent RecD-like DNA helicase [K03581; EC 3.1.11.5]
  CVV65_14785: ATP-dependent RecD-like DNA helicase [K03581; EC 3.1.11.5]
  CVV65_12150: DNA polymerase III subunit alpha [K02337; EC 2.7.7.7]
  polC (CVV65_08705): PolC-type DNA polymerase III [K03763; EC 2.7.7.7]
  CVV65_00010: DNA polymerase III subunit beta [K02338; EC 2.7.7.7]
  CVV65_00195: DNA polymerase III subunit gamma/tau [K02343; EC 2.7.7.7]
  CVV65_10020: DNA polymerase III subunit delta [K02340; EC 2.7.7.7]
  holB (CVV65_00255): DNA polymerase III subunit delta' [K02341; EC 2.7.7.7]
  CVV65_04540: hypothetical protein [K02342; EC 2.7.7.7]
  CVV65_09300: primosomal protein N' [K04066; EC 5.6.2.4]
